Organism: Pseudomonas eucalypticola. Proteins placed by automatic annotation (unreviewed entries).

Sub-pathway: D-alanine from L-alanine
Step 1 of 1: alanine racemase (EC 5.1.1.1). Genes: alr (HWQ56_01130, A0A7D5HKV6)
  L-alanine = D-alanine [RHEA:20249]

Pathway: D-alanine biosynthesis (amino-acid biosynthesis) in Pseudomonas eucalypticola.
